Target: A6JHD2
Organism: Rattus norvegicus (translated from human by orthology)
Evidence: text mining, prediction, high-throughput screens or automatic expansion of pathway diagrams; not curated as such by hand
Identifier: A6JHD2

Text-mined or predicted regulation:
1. A6JXQ0 induces transcription of A6JHD2 [ExTRI; PMID 21803625]
2. Nfatc1 induces transcription of A6JHD2 [IntAct, DoRothEA confidence D; PMID 21803625]
3. Transcription factors without a cited paper, each regulates transcription of A6JHD2: A0A8I5ZMQ8, Egr1, Foxa1, Mitf, Prdm14, Tfap2c [PAZAR, DoRothEA confidence D]; Suz12, Tcf12 [ENCODE-proximal]